# Protein homeostasis > ubiquitin-proteasome system > ubiquitin-fold protein conjugation > RUB/NEDD8 conjugation (neddylation) > RUB conjugation E2 protein (RCE1)

Organism: Schrenkiella parvula
Source: MapMan bin assignment (PLAZA 5.0)

Genes assigned to this bin (2):
- Sp7g34460
- Sp3g32100

Identifier: 19.2.2.3.3
Parent bin: Protein homeostasis > ubiquitin-proteasome system > ubiquitin-fold protein conjugation > RUB/NEDD8 conjugation (neddylation)
